Membrane Lipid Metabolism in Leptospira interrogans serovar Lai str 56601
Subsystem of EMBL GEMs Leptospira interrogans serovar Lai str 56601, a genome-scale metabolic model of Leptospira interrogans serovar Lai str 56601. It holds 51 reactions and 19 genes.
The model file names no subsystems; reactions are grouped by the subsystem or pathway that their identifiers have in BiGG, VMH, KEGG or MetaCyc, so a group may be only a fragment of its pathway.

reaction | equation | compartment | EC | gene rule | PMID
Acyl-CoA dehydrogenase (butanoyl-CoA) | Butanoyl-CoA + FAD <=> Crotonoyl-CoA + FADH2 | cytosol | 1.3.99.3 | NP_712820.1 or NP_713323.1 or NP_713807.1 or NP_714108.2 or NP_714297.1 | -
3-hydroxyacyl-CoA dehydratase (3-hydroxybutanoyl-CoA) | (S)-3-Hydroxybutanoyl-CoA <=> Crotonoyl-CoA + H2O | cytosol | 4.2.1.55 | NP_710254.1 or NP_711099.1 or NP_711379.1 or NP_714318.1 | -
Acyl-CoA dehydrogenase (hexanoyl-CoA) | FAD + Hexanoyl-CoA (n-C6:0CoA) <=> FADH2 + Trans-Hex-2-enoyl-CoA | cytosol | 1.3.99.3 | NP_712820.1 or NP_713323.1 or NP_713807.1 or NP_714108.2 or NP_714297.1 | -
3-hydroxyacyl-CoA dehydratase (3-hydroxyhexanoyl-CoA) | (S)-3-Hydroxyhexanoyl-CoA <=> H2O + Trans-Hex-2-enoyl-CoA | cytosol | 4.2.1.74 | NP_710254.1 or NP_711099.1 or NP_711379.1 or NP_712446.1 or NP_714318.1 | -
Acyl-CoA dehydrogenase (octanoyl-CoA) | FAD + Octanoyl-CoA (n-C8:0CoA) <=> FADH2 + Trans-Oct-2-enoyl-CoA | cytosol | 1.3.99.3 | NP_712820.1 or NP_713323.1 or NP_714108.2 or NP_714297.1 | -
3-hydroxyacyl-CoA dehydratase (3-hydroxyoctanoyl-CoA) | (S)-3-Hydroxyoctanoyl-CoA <=> H2O + Trans-Oct-2-enoyl-CoA | cytosol | 4.2.1.74 | NP_710254.1 or NP_711099.1 or NP_711379.1 or NP_712446.1 or NP_714318.1 | -
Acyl-CoA dehydrogenase (dodecanoyl-CoA) | Dodecanoyl-CoA (n-C12:0CoA) + FAD => Trans-Dodec-2-enoyl-CoA + FADH2 | cytosol | 1.3.99.3 | NP_712820.1 or NP_713323.1 or NP_714108.2 or NP_714297.1 | -
3-hydroxyacyl-CoA dehydratase (3-hydroxydodecanoyl-CoA) | (S)-3-Hydroxydodecanoyl-CoA <=> Trans-Dodec-2-enoyl-CoA + H2O | cytosol | 4.2.1.74 | NP_711099.1 or NP_711379.1 or NP_714318.1 | -
Acyl-CoA dehydrogenase (tetradecanoyl-CoA) | FAD + Tetradecanoyl-CoA (n-C14:0CoA) <=> FADH2 + Trans-Tetradec-2-enoyl-CoA | cytosol | 1.3.99.3 | NP_712820.1 or NP_713323.1 or NP_714108.2 or NP_714297.1 | -
3-cis-2-trans-enoyl-CoA isomerase | Tetradecenoyl-CoA (n-C14:1CoA) <=> Trans-Tetradec-2-enoyl-CoA | cytosol | 5.3.3.8 | NP_711099.1 or NP_711379.1 or NP_712607.1 | -
3-hydroxyacyl-CoA dehydratase (3-hydroxytetradecanoyl-CoA) | (S)-3-Hydroxytetradecanoyl-CoA <=> H2O + Trans-Tetradec-2-enoyl-CoA | cytosol | 4.2.1.74 | NP_710254.1 or NP_711099.1 or NP_711379.1 or NP_712446.1 or NP_714318.1 | -
Acyl-CoA dehydrogenase (octadecanoyl-CoA) | FAD + Stearoyl-CoA (n-C18:0CoA) <=> FADH2 + Trans-Octadec-2-enoyl-CoA | cytosol | - | NP_712820.1 or NP_713323.1 or NP_714108.2 or NP_714297.1 | -
3-cis-2-trans-enoyl-CoA isomerase | Octadecenoyl-CoA (n-C18:1CoA) <=> Trans-Octadec-2-enoyl-CoA | cytosol | 5.3.3.8 | NP_711099.1 or NP_711379.1 or NP_712607.1 | -
3-hydroxyacyl-CoA dehydratase (3-hydroxyoctadecanoyl-CoA) | (S)-3-Hydroxyoctadecanoyl-CoA <=> H2O + Trans-Octadec-2-enoyl-CoA | cytosol | 4.2.1.134 | NP_711099.1 or NP_711379.1 | -
3-cis-2-trans-enoyl-CoA isomerase | Hexadecenoyl-CoA (n-C16:1CoA) <=> Trans-Hexadec-2-enoyl-CoA | cytosol | 5.3.3.8 | NP_711099.1 or NP_711379.1 or NP_712607.1 | -
Acyl-CoA dehydrogenase (hexadecanoyl-CoA) | FAD + Palmitoyl-CoA (n-C16:0CoA) <=> FADH2 + Trans-Hexadec-2-enoyl-CoA | cytosol | 1.3.99.3 | NP_712820.1 or NP_713323.1 or NP_714108.2 or NP_714297.1 | -
3-hydroxyacyl-CoA dehydratase (3-hydroxyhexadecanoyl-CoA) | (S)-3-Hydroxyhexadecanoyl-CoA <=> H2O + Trans-Hexadec-2-enoyl-CoA | cytosol | 4.2.1.74 | NP_710254.1 or NP_711099.1 or NP_711379.1 or NP_712446.1 or NP_714318.1 | -
3-hydroxyacyl-CoA dehydrogenase (3-oxooctadecanoyl-CoA) | (S)-3-Hydroxyoctadecanoyl-CoA + NAD+ => 3-Oxooctadecanoyl-CoA + H+ + NADH | cytosol | 1.1.1.35 | NP_712607.1 | -
Acetyl-CoA acyltransferase (hexadecanoyl-CoA), (r) | 3-Oxooctadecanoyl-CoA + CoA <=> Acetyl-CoA + Palmitoyl-CoA (n-C16:0CoA) | cytosol | - | NP_710638.1 or NP_712870.1 or NP_713315.1 | -
Acetyl-CoA C-acetyltransferase | 2 Acetyl-CoA <=> Acetoacetyl-CoA + CoA | cytosol | 2.3.1.9 | NP_710638.1 or NP_711009.1 or NP_712870.1 or NP_713315.1 or NP_714319.1 | -
3-hydroxyacyl-CoA dehydrogenase (acetoacetyl-CoA) | Acetoacetyl-CoA + H+ + NADH <=> (S)-3-Hydroxybutanoyl-CoA + NAD+ | cytosol | 1.1.1.35 | NP_714318.1 | -
3-hydroxyacyl-CoA dehydrogenase (acetoacetyl-CoA) | (S)-3-Hydroxybutanoyl-CoA + NAD+ => Acetoacetyl-CoA + H+ + NADH | cytosol | 1.1.1.35 | NP_712607.1 | -
Acetyl-CoA C-acyltransferase (butanoyl-CoA) (r) | Acetyl-CoA + Butanoyl-CoA <=> 3-Oxohexanoyl-CoA + CoA | cytosol | 2.3.1.9 | NP_710638.1 or NP_712870.1 or NP_713315.1 | -
3-hydroxyacyl-CoA dehydrogenase (3-oxohexanoyl-CoA) | 3-Oxohexanoyl-CoA + H+ + NADH <=> (S)-3-Hydroxyhexanoyl-CoA + NAD+ | cytosol | 1.1.1.35 | NP_714318.1 | -
3-hydroxyacyl-CoA dehydrogenase (3-oxohexanoyl-CoA) | (S)-3-Hydroxyhexanoyl-CoA + NAD+ => 3-Oxohexanoyl-CoA + H+ + NADH | cytosol | 1.1.1.35 | NP_712607.1 | -
Acetyl-CoA C-acyltransferase (hexanoyl-CoA) (r) | Acetyl-CoA + Hexanoyl-CoA (n-C6:0CoA) <=> 3-Oxooctanoyl-CoA + CoA | cytosol | 2.3.1.9 | NP_710638.1 or NP_712870.1 or NP_713315.1 | -
3-hydroxyacyl-CoA dehydrogenase (3-oxooctanoyl-CoA) | 3-Oxooctanoyl-CoA + H+ + NADH <=> (S)-3-Hydroxyoctanoyl-CoA + NAD+ | cytosol | 1.1.1.35 | NP_714318.1 | -
3-hydroxyacyl-CoA dehydrogenase (3-oxooctanoyl-CoA) | (S)-3-Hydroxyoctanoyl-CoA + NAD+ => 3-Oxooctanoyl-CoA + H+ + NADH | cytosol | 1.1.1.35 | NP_712607.1 | -
Acetyl-CoA C-acyltransferase (octanoyl-CoA) (r) | Acetyl-CoA + Octanoyl-CoA (n-C8:0CoA) <=> 3-Oxodecanoyl-CoA + CoA | cytosol | 2.3.1.9 | NP_710638.1 or NP_712870.1 or NP_713315.1 | -
3-hydroxyacyl-CoA dehydrogenase (3-oxodecanoyl-CoA) | 3-Oxodecanoyl-CoA + H+ + NADH <=> (S)-3-Hydroxydecanoyl-CoA + NAD+ | cytosol | 1.1.1.35 | NP_714318.1 | -
3-hydroxyacyl-CoA dehydratase (3-hydroxydecanoyl-CoA) | (S)-3-Hydroxydecanoyl-CoA <=> Trans-Dec-2-enoyl-CoA + H2O | cytosol | 4.2.1.74 | NP_710254.1 or NP_711099.1 or NP_711379.1 or NP_712446.1 or NP_714318.1 | -
Acyl-CoA dehydrogenase (decanoyl-CoA) | Decanoyl-CoA (n-C10:0CoA) + FAD <=> Trans-Dec-2-enoyl-CoA + FADH2 | cytosol | 1.3.99.3 | NP_712820.1 or NP_713323.1 or NP_714108.2 or NP_714297.1 | -
3-hydroxyacyl-CoA dehydrogenase (3-oxodecanoyl-CoA) | (S)-3-Hydroxydecanoyl-CoA + NAD+ => 3-Oxodecanoyl-CoA + H+ + NADH | cytosol | 1.1.1.35 | NP_712607.1 | -
Acetyl-CoA C-acyltransferase (dodecanoyl-CoA) (r) | Acetyl-CoA + Dodecanoyl-CoA (n-C12:0CoA) <=> 3-Oxotetradecanoyl-CoA + CoA | cytosol | 2.3.1.9 | NP_710638.1 or NP_712870.1 or NP_713315.1 | -
3-hydroxyacyl-CoA dehydrogenase (3-oxotetradecanoyl-CoA) | 3-Oxotetradecanoyl-CoA + H+ + NADH <=> (S)-3-Hydroxytetradecanoyl-CoA + NAD+ | cytosol | 1.1.1.35 | NP_714318.1 | -
3-hydroxyacyl-CoA dehydrogenase (3-oxotetradecanoyl-CoA) | (S)-3-Hydroxytetradecanoyl-CoA + NAD+ => 3-Oxotetradecanoyl-CoA + H+ + NADH | cytosol | 1.1.1.35 | NP_712607.1 | -
Acetyl-CoA C-acyltransferase (tetradecanoyl-CoA) (r) | Acetyl-CoA + Tetradecanoyl-CoA (n-C14:0CoA) <=> 3-Oxohexadecanoyl-CoA + CoA | cytosol | 2.3.1.9 | NP_710638.1 or NP_712870.1 or NP_713315.1 | -
3-hydroxyacyl-CoA dehydrogenase (3-oxohexadecanoyl-CoA) | 3-Oxohexadecanoyl-CoA + H+ + NADH <=> (S)-3-Hydroxyhexadecanoyl-CoA + NAD+ | cytosol | 1.1.1.35 | NP_714318.1 | -
3-hydroxyacyl-CoA dehydrogenase (3-oxohexadecanoyl-CoA) | (S)-3-Hydroxyhexadecanoyl-CoA + NAD+ => 3-Oxohexadecanoyl-CoA + H+ + NADH | cytosol | 1.1.1.35 | NP_712607.1 | -
Acetyl-CoA carboxylase | Acetyl-CoA + ATP + Bicarbonate => ADP + H+ + Malonyl-CoA + Phosphate | cytosol | 6.4.1.2 | - | -
Malonyl-CoA-ACP transacylase | Acyl carrier protein + Malonyl-CoA <=> CoA + Malonyl-[acyl-carrier protein] | cytosol | 2.3.1.86 | - | -
Fatty acid biosynthesis (n-C12:0) | Acetoacetyl-ACP + 14 H+ + 4 Malonyl-[acyl-carrier protein] + 10 NADPH => 4 Acyl carrier protein + 4 CO2 + Dodecanoyl-ACP (n-C12:0ACP) + 5 H2O + 10 NADP+ | cytosol | - | - | -
Acetyl-CoA ACP transacylase | Acyl carrier protein + Acetyl-CoA <=> Acetyl-ACP + CoA | cytosol | 2.3.1.86 | NP_711604.1 or (NP_711604.1 and NP_714627.1) | -
Beta-ketoacyl-ACP synthase | Acetyl-ACP + H+ + Malonyl-[acyl-carrier protein] => Acyl carrier protein + Acetoacetyl-ACP + CO2 | cytosol | 2.3.1.86 | NP_711604.1 | -
Beta-ketoacyl-ACP synthase (2) | Acetyl-CoA + H+ + Malonyl-[acyl-carrier protein] => Acetoacetyl-ACP + CO2 + CoA | cytosol | 2.3.1.180 | NP_711604.1 | -
Malonyl-ACP decarboxylase | H+ + Malonyl-[acyl-carrier protein] => Acetyl-ACP + CO2 | cytosol | 4.1.1.87 | NP_711604.1 | -
Acetyl-CoA C-acyltransferase (decanoyl-CoA) (r) | 3-Oxododecanoyl-CoA + CoA => Acetyl-CoA + Decanoyl-CoA (n-C10:0CoA) | cytosol | 2.3.1.9 | NP_710638.1 or NP_712870.1 or NP_713315.1 | -
CDP-Diacylglycerol pyrophostatase (Ecoli) | H2O + 0.02 CDPdiacylglycerol (E coli) => CMP + 2 H+ + 0.02 Phosphatidate (E.coli) | cytosol | - | - | -
CDP-Diacylglycerol synthetase (Ecoli) | CTP + H+ + 0.02 Phosphatidate (E.coli) <=> Diphosphate + 0.02 CDPdiacylglycerol (E coli) | cytosol | - | NP_713473.1 | -
3-hydroxyacyl-CoA dehydrogenase (3-oxododecanoyl-CoA) | 3-Oxododecanoyl-CoA + H+ + NADH <=> (S)-3-Hydroxydodecanoyl-CoA + NAD+ | cytosol | 1.1.1.35 | NP_714318.1 | -
3-hydroxyacyl-CoA dehydrogenase (3-oxododecanoyl-CoA) | (S)-3-Hydroxydodecanoyl-CoA + NAD+ => 3-Oxododecanoyl-CoA + H+ + NADH | cytosol | 1.1.1.35 | NP_712607.1 | -

Genes: NP_710638.1, NP_711009.1, NP_712870.1, NP_713315.1, NP_714319.1, NP_712820.1, NP_713323.1, NP_713807.1, NP_714108.2, NP_714297.1, NP_711604.1, NP_714627.1, NP_711099.1, NP_711379.1, NP_712607.1, NP_713473.1, NP_710254.1, NP_714318.1, NP_712446.1